# Carbohydrate metabolism > starch metabolism > degradation > dephosphorylation > phosphoglucan phosphatase (SEX4)

Organism: Solanum lycopersicum
Source: MapMan bin assignment (MapMan store resource 539)

Genes assigned to this bin (2):
- LOC101266501 (phosphoglucan phosphatase DSP4, amyloplastic-like)
- ptpkis1 (protein tyrosine phosphatase)

Identifier: 3.2.3.2.1
Parent bin: Carbohydrate metabolism > starch metabolism > degradation > dephosphorylation
